Regulon: Potri.001G053500 targets (part 2 of 2)
Species: Populus trichocarpa
Database: PlantRegMap
Method: promoter scan with the factor's binding motif, no further support

Genes with the motif in their promoter, continued:
Potri.006G124800, Potri.001G174600, Potri.004G048900, Potri.001G160400, Potri.006G190500, Potri.015G017600, Potri.019G086300, Potri.002G199500, Potri.010G093000, Potri.005G254100, Potri.004G147200, Potri.003G047200, Potri.004G237000, Potri.005G060100, Potri.002G133100, Potri.015G041200, Potri.004G189400, Potri.002G159300, Potri.015G099500, Potri.002G244900, Potri.T117200, Potri.018G138100, Potri.007G037900, Potri.008G028900, Potri.006G050100,
Potri.018G091400, Potri.010G040100, Potri.001G328200, Potri.011G133900, Potri.018G143100, Potri.005G211800, Potri.012G080800, Potri.014G071700, Potri.005G052800, Potri.014G151000, Potri.009G096600, Potri.015G052800, Potri.T022600, Potri.008G069900, Potri.016G095600, Potri.019G001400, Potri.009G153300, Potri.009G084300, Potri.008G048900, Potri.016G144000, Potri.006G173600, Potri.013G108200, Potri.001G362300, Potri.001G233300, Potri.001G190900,
Potri.017G117100, Potri.007G129200, Potri.008G186200, Potri.005G050600, Potri.018G099800, Potri.018G127900, Potri.014G162300, Potri.009G155900, Potri.017G107800, Potri.001G381500, Potri.001G361200, Potri.003G038200, Potri.011G057500, Potri.004G166400, Potri.010G029400, Potri.019G098900, Potri.004G008600, Potri.009G128400, Potri.017G056200, Potri.019G072800, Potri.013G128800, Potri.006G132000, Potri.006G183900, Potri.004G135600, Potri.002G247100,
Potri.006G126500, Potri.018G142000, Potri.010G195000, Potri.002G195500, Potri.012G065100, Potri.011G163400, Potri.012G123200, Potri.007G093800, Potri.019G037000, Potri.004G108500, Potri.010G113500, Potri.006G175800, Potri.007G105200, Potri.010G148800, Potri.001G419200, Potri.019G062300, Potri.001G371000, Potri.002G236900, Potri.016G087500, Potri.004G131200, Potri.018G094200, Potri.016G116300, Potri.016G069700, Potri.001G165500, Potri.009G122200,
Potri.008G053800, Potri.017G013500, Potri.014G003000, Potri.006G190300, Potri.006G274000, Potri.T053000, Potri.005G092300, Potri.T158400, Potri.002G018900, Potri.019G089300, Potri.009G103600, Potri.002G106800, Potri.019G000100, Potri.013G089100, Potri.T043500, Potri.001G448000, Potri.015G129800, Potri.004G155400, Potri.012G021300, Potri.012G074800, Potri.010G078900, Potri.002G066700, Potri.012G087900, Potri.002G170600, Potri.004G018000,
Potri.019G031600, Potri.002G140600, Potri.014G039800, Potri.007G053000, Potri.008G031400, Potri.003G101600, Potri.005G007200, Potri.003G129600, Potri.013G030200, Potri.010G208800, Potri.010G042100, Potri.010G123900, Potri.001G401100, Potri.004G014500, Potri.016G107700, Potri.001G216200, Potri.007G136100, Potri.004G075100, Potri.007G036600, Potri.006G045900, Potri.001G249700, Potri.002G035200, Potri.016G140100, Potri.010G184100, Potri.T150300,
Potri.019G091400, Potri.005G045000, Potri.014G115200, Potri.005G253700, Potri.014G125500, Potri.003G081100, Potri.001G209000, Potri.008G142300, Potri.014G112700, Potri.002G041300, Potri.T109500, Potri.003G032100, Potri.015G047900, Potri.015G000900, Potri.013G021000, Potri.003G220700, Potri.007G026300, Potri.008G189600, Potri.011G077600, Potri.012G001500, Potri.018G097400, Potri.003G096400, Potri.008G079800, Potri.005G150300, Potri.002G064800,
Potri.003G167900, Potri.005G146400, Potri.018G042500, Potri.010G013500, Potri.010G066200, Potri.006G144900, Potri.019G108600, Potri.001G079300, Potri.012G105900, Potri.019G033500, Potri.013G008100, Potri.015G128000, Potri.015G037000, Potri.019G013000, Potri.001G443200, Potri.004G082600, Potri.013G103400, Potri.017G126100, Potri.010G116000, Potri.003G074000, Potri.019G107100, Potri.018G030100, Potri.014G098900, Potri.019G008400, Potri.013G129000,
Potri.009G119700, Potri.012G018800, Potri.001G116200, Potri.014G193100, Potri.002G007500, Potri.004G225000, Potri.004G167700, Potri.014G031500, Potri.011G094400, Potri.008G170600, Potri.011G021200, Potri.001G255900, Potri.001G382200, Potri.008G032700, Potri.015G069000, Potri.014G006300, Potri.010G006000, Potri.014G119000, Potri.013G024500, Potri.006G179200, Potri.001G163600, Potri.010G204800, Potri.011G108200, Potri.004G009300, Potri.011G084300,
Potri.014G072700, Potri.018G041900, Potri.004G139800, Potri.003G020400, Potri.002G187600, Potri.009G099200, Potri.015G059000, Potri.006G148800, Potri.010G049500, Potri.001G190200, Potri.001G066200, Potri.001G401600, Potri.002G104300, Potri.001G219900, Potri.002G170700, Potri.004G090500, Potri.013G025500, Potri.005G038400, Potri.007G080700, Potri.002G176600, Potri.013G059800, Potri.008G099100, Potri.008G143000, Potri.002G244800, Potri.001G071800,
Potri.015G040200, Potri.003G206400, Potri.T003400, Potri.004G123100, Potri.007G138200, Potri.018G041800, Potri.019G036900, Potri.013G080500, Potri.005G039300, Potri.001G337900, Potri.001G097300, Potri.004G095500, Potri.004G185200, Potri.013G085900, Potri.005G014600, Potri.018G102900, Potri.010G038200, Potri.016G001600, Potri.001G433400, Potri.014G153600, Potri.010G148100, Potri.003G185500, Potri.004G233100, Potri.004G209600, Potri.006G274700,
Potri.016G003100, Potri.016G079500, Potri.006G027300, Potri.015G061400, Potri.008G010800, Potri.001G186500, Potri.013G038100, Potri.016G130900, Potri.012G090500, Potri.014G182400, Potri.015G037200, Potri.002G142300, Potri.010G075000, Potri.008G150200, Potri.012G137000, Potri.007G121400, Potri.001G352000, Potri.006G003400, Potri.005G053300, Potri.016G018200, Potri.012G071700, Potri.001G307700, Potri.001G144200, Potri.009G023000, Potri.001G263500,
Potri.005G006400, Potri.T179500, Potri.010G189300, Potri.016G018700, Potri.016G058600, Potri.001G246600, Potri.015G010500, Potri.004G076600, Potri.008G190400, Potri.007G063400, Potri.011G116500, Potri.002G134000, Potri.010G253100, Potri.004G019000, Potri.009G074000, Potri.T073000, Potri.002G132500, Potri.019G094400, Potri.006G090700, Potri.012G041100, Potri.004G052900, Potri.014G114000, Potri.008G139600, Potri.004G070700, Potri.001G095100,
Potri.002G042600, Potri.006G170700, Potri.017G017700, Potri.008G082800, Potri.002G089000, Potri.001G375900, Potri.018G000500, Potri.001G433100, Potri.019G002700, Potri.007G001500, Potri.006G072400, Potri.010G249700, Potri.016G076600, Potri.014G041700, Potri.003G101500, Potri.009G141800, Potri.006G156300, Potri.006G256400, Potri.014G086100, Potri.018G018300, Potri.001G150100, Potri.006G145100, Potri.T146200, Potri.017G151800, Potri.001G082800,
Potri.011G124000, Potri.006G103100, Potri.007G020800, Potri.002G041000, Potri.018G134800, Potri.018G125500, Potri.006G041700, Potri.T080300, Potri.003G215000, Potri.006G014900, Potri.001G162700, Potri.001G367800, Potri.001G431500, Potri.T092600, Potri.011G038300, Potri.015G031000, Potri.019G067600, Potri.002G077100, Potri.003G213700, Potri.004G064200, Potri.004G034500, Potri.011G126400, Potri.010G253800, Potri.002G134500, Potri.008G152700,
Potri.017G044600, Potri.006G018800, Potri.012G135900, Potri.010G186100, Potri.016G029200, Potri.010G091800, Potri.004G234400, Potri.T150400, Potri.014G168100, Potri.006G154200, Potri.007G015300, Potri.006G177800, Potri.011G076300, Potri.006G248600, Potri.001G368000, Potri.002G187000, Potri.001G084100, Potri.001G274800, Potri.001G459800, Potri.001G239600, Potri.013G111800, Potri.004G105500, Potri.015G046800, Potri.003G154800, Potri.012G130100,
Potri.002G063900, Potri.012G108800, Potri.010G034200, Potri.011G122500, Potri.009G170000, Potri.011G132200, Potri.012G059400, Potri.015G007700, Potri.008G127900, Potri.019G056100, Potri.017G025700, Potri.006G100800, Potri.009G167600, Potri.004G002000, Potri.019G125300, Potri.001G085300, Potri.001G165200, Potri.009G017100, Potri.015G101000, Potri.006G122200, Potri.001G383800, Potri.006G013700, Potri.018G151600, Potri.003G134200, Potri.010G085800,
Potri.002G259000, Potri.019G038000, Potri.017G098000, Potri.002G223200, Potri.014G088500, Potri.002G240200, Potri.003G112600, Potri.005G066300, Potri.002G039000, Potri.001G430300, Potri.017G093600, Potri.013G120400, Potri.012G126000, Potri.001G058800, Potri.002G255000, Potri.005G246200, Potri.019G108800, Potri.003G037300, Potri.004G114900, Potri.013G062500, Potri.015G145500, Potri.001G430100, Potri.006G281000, Potri.002G200300, Potri.004G203700,
Potri.001G457000, Potri.002G032700, Potri.008G078000, Potri.013G130900, Potri.009G060400, Potri.016G085400, Potri.004G077400, Potri.013G116200, Potri.001G376800, Potri.006G138200, Potri.018G073100, Potri.019G053900, Potri.017G036600, Potri.009G117200, Potri.012G137900, Potri.011G117900, Potri.018G095800, Potri.012G030900, Potri.001G359000, Potri.013G122800, Potri.T046100, Potri.014G104900, Potri.008G157100, Potri.001G195200, Potri.004G114500,
Potri.001G062600, Potri.005G244600, Potri.T164500, Potri.003G134100, Potri.T011400, Potri.013G033600, Potri.T002500, Potri.011G047000, Potri.016G065400, Potri.004G069000, Potri.004G007900, Potri.016G076700, Potri.014G181100, Potri.018G031300, Potri.001G211200, Potri.007G147000, Potri.014G052500, Potri.003G210100, Potri.016G095000, Potri.015G124800, Potri.004G096700, Potri.013G082300, Potri.005G227500, Potri.004G101900, Potri.001G322800,
Potri.019G071900, Potri.014G182900, Potri.003G209800, Potri.003G207800, Potri.017G081400, Potri.004G032200, Potri.005G186700, Potri.010G051400, Potri.013G059300, Potri.019G031900, Potri.001G408600, Potri.011G132400, Potri.008G017000, Potri.002G209600, Potri.018G079100, Potri.007G055200, Potri.002G041500, Potri.017G155200, Potri.018G051600, Potri.008G118900, Potri.003G094600, Potri.016G095300, Potri.003G044100, Potri.006G117700, Potri.018G007000,
Potri.001G316000, Potri.001G007200, Potri.005G159200, Potri.010G009300, Potri.002G227800, Potri.001G079700, Potri.005G194300, Potri.006G026500, Potri.019G109500, Potri.008G204600, Potri.005G247900, Potri.004G127300, Potri.002G129100, Potri.013G081100, Potri.004G046100, Potri.002G003800, Potri.016G142600, Potri.002G004600, Potri.008G122100, Potri.016G064300, Potri.006G181000, Potri.003G058800, Potri.011G020400, Potri.001G096300, Potri.013G030000,
Potri.016G063900, Potri.002G085400, Potri.007G128200, Potri.018G149300, Potri.008G162500, Potri.009G024100, Potri.001G024600, Potri.003G013900, Potri.001G057900, Potri.018G106400, Potri.004G007200, Potri.016G144100, Potri.003G019900, Potri.014G177800, Potri.001G283600, Potri.T031000, Potri.015G069800, Potri.T081100, Potri.005G130700, Potri.003G167700, Potri.013G031000, Potri.017G004000, Potri.014G052600, Potri.018G094900, Potri.T059100,
Potri.003G184500, Potri.001G243900, Potri.004G001000, Potri.T004400, Potri.013G012300, Potri.012G132700, Potri.001G102300, Potri.016G131200, Potri.007G107400, Potri.015G112300, Potri.010G188600, Potri.017G059200, Potri.008G104400, Potri.011G143800, Potri.007G021800, Potri.010G213400, Potri.001G329400, Potri.018G074800, Potri.001G022800, Potri.005G229100, Potri.015G043400, Potri.016G011300, Potri.008G192700, Potri.003G013600, Potri.009G130600,
Potri.009G086300, Potri.016G092500, Potri.017G024000, Potri.007G114700, Potri.017G148300, Potri.008G211700, Potri.002G133700, Potri.001G030800, Potri.002G207200, Potri.T030900, Potri.003G202400, Potri.005G037000, Potri.009G137200, Potri.010G190900, Potri.008G166200, Potri.012G033100, Potri.016G002700, Potri.011G144500, Potri.016G113400, Potri.017G115700, Potri.004G207900, Potri.002G074100, Potri.001G345800, Potri.T124000, Potri.001G316500,
Potri.010G181900, Potri.015G063300, Potri.012G051200, Potri.009G110700, Potri.017G057800, Potri.003G115200, Potri.001G035500, Potri.T052300, Potri.006G100500, Potri.004G066700, Potri.008G187700, Potri.005G108400, Potri.016G112000, Potri.011G100500, Potri.013G024600, Potri.007G024300, Potri.004G182200, Potri.013G092000, Potri.001G020200, Potri.018G045100, Potri.016G011900, Potri.004G029900, Potri.005G066400, Potri.004G048000, Potri.003G030400,
Potri.018G044600, Potri.009G119500, Potri.003G090000, Potri.008G075600, Potri.002G177600, Potri.015G067000, Potri.006G159600, Potri.003G129300, Potri.T127300, Potri.002G244600, Potri.005G179500, Potri.005G096300, Potri.017G105000, Potri.006G127900, Potri.004G232700, Potri.018G120500, Potri.006G180700, Potri.008G018100, Potri.005G051500, Potri.019G019200, Potri.019G082500, Potri.008G180200, Potri.016G024500, Potri.001G232900, Potri.016G041100,
Potri.006G275800, Potri.017G054300, Potri.003G106800, Potri.005G105800, Potri.001G362100, Potri.001G149700, Potri.017G091000, Potri.018G127800, Potri.T024700, Potri.003G224100, Potri.007G000200, Potri.019G077200, Potri.008G087000, Potri.002G041400, Potri.010G084900, Potri.016G032600, Potri.004G200900, Potri.012G127600, Potri.007G098900, Potri.009G028000, Potri.002G240600, Potri.015G042900, Potri.010G005100, Potri.004G101400, Potri.006G011700,
Potri.012G144900, Potri.004G203800, Potri.010G210400, Potri.007G068200, Potri.013G082700, Potri.006G095200, Potri.013G106900, Potri.001G025900, Potri.019G078300, Potri.004G128900, Potri.013G094400, Potri.001G309100, Potri.005G013700, Potri.006G198400, Potri.009G094300, Potri.007G035900, Potri.002G043400, Potri.001G400400, Potri.007G022800, Potri.005G121600, Potri.007G099100, Potri.006G278500, Potri.001G100400, Potri.015G014300, Potri.008G215300,
Potri.009G115500, Potri.015G141900, Potri.017G017000, Potri.002G193900, Potri.002G095400, Potri.001G238800, Potri.005G117800, Potri.006G089300, Potri.008G039200, Potri.008G074500, Potri.002G113100, Potri.004G194500, Potri.010G132400, Potri.006G091700, Potri.T140300, Potri.002G171100, Potri.007G008100, Potri.001G250500, Potri.015G010000, Potri.004G226000, Potri.016G025600, Potri.008G184500, Potri.001G008700, Potri.015G035300, Potri.006G214000,
Potri.005G001000, Potri.003G213200, Potri.018G054000, Potri.T107100, Potri.T145700, Potri.004G087300, Potri.005G134700, Potri.004G195900, Potri.014G168600, Potri.001G232800, Potri.009G091500, Potri.013G044500, Potri.001G097000, Potri.008G087300, Potri.011G123400, Potri.002G044200, Potri.007G060800, Potri.005G221600, Potri.005G171900, Potri.002G037600, Potri.019G098600, Potri.017G099700, Potri.014G087700, Potri.001G326300, Potri.007G145100,
Potri.009G106400, Potri.018G061800, Potri.015G034600, Potri.006G089400, Potri.016G135900, Potri.001G191500, Potri.014G183600, Potri.008G163400, Potri.008G014000, Potri.016G060100, Potri.019G047500, Potri.019G032100, Potri.010G233000, Potri.017G150500, Potri.004G219500, Potri.018G128900, Potri.012G068300, Potri.007G057700, Potri.T017100, Potri.001G397500, Potri.010G173900, Potri.012G123500, Potri.001G327200, Potri.002G002900, Potri.010G134200,
Potri.018G001600, Potri.003G207700, Potri.019G101200, Potri.005G139000, Potri.019G076500, Potri.015G009500, Potri.002G205800, Potri.012G006100, Potri.005G206500, Potri.009G135500, Potri.001G229400, Potri.001G372500, Potri.001G416700, Potri.010G000100, Potri.014G112800, Potri.010G138300, Potri.005G152000, Potri.011G046400, Potri.001G204300, Potri.015G012700, Potri.001G336700, Potri.018G125600, Potri.001G405700, Potri.002G016700, Potri.019G076800,
Potri.011G082600, Potri.018G101200, Potri.005G213300, Potri.004G144900, Potri.007G104700, Potri.011G038700, Potri.014G175100, Potri.002G002700, Potri.003G006300, Potri.001G468900, Potri.010G086200, Potri.002G135000, Potri.006G201400, Potri.005G123600, Potri.016G106800, Potri.017G002900, Potri.012G094200, Potri.004G162200, Potri.011G114200, Potri.003G024000, Potri.003G077600, Potri.006G260500, Potri.002G033100, Potri.004G138600, Potri.003G193700,
Potri.008G164700, Potri.005G257700, Potri.008G120500, Potri.T165100, Potri.009G168600, Potri.004G149500, Potri.017G007300, Potri.018G114200, Potri.008G176700, Potri.004G074000, Potri.009G158800, Potri.017G000500, Potri.016G143900, Potri.002G204400, Potri.010G038900, Potri.005G186500, Potri.018G028900, Potri.005G146100, Potri.001G157300, Potri.001G330900, Potri.007G078100, Potri.001G189700, Potri.002G069700, Potri.001G143900, Potri.005G064600,
Potri.010G220400, Potri.006G111000, Potri.019G073100, Potri.008G137800, Potri.001G318700, Potri.001G291100, Potri.011G027200, Potri.010G054700, Potri.014G103600, Potri.001G117900, Potri.010G180800, Potri.009G090900, Potri.005G181800, Potri.005G233600, Potri.013G098700, Potri.001G438800, Potri.001G076800, Potri.012G028900, Potri.013G097300, Potri.018G060500, Potri.007G074300, Potri.T050100, Potri.004G143600, Potri.010G227200, Potri.012G001000,
Potri.004G176900, Potri.015G070800, Potri.010G177600, Potri.003G160400, Potri.004G183600, Potri.010G028200, Potri.014G116800, Potri.013G078500, Potri.019G071500, Potri.014G131300, Potri.001G393100, Potri.014G084300, Potri.018G030200, Potri.010G014900, Potri.018G090600, Potri.005G135000, Potri.001G045100, Potri.008G088500, Potri.006G161100, Potri.009G010200, Potri.015G051600, Potri.010G044400, Potri.002G024100, Potri.005G044600, Potri.004G022900,
Potri.001G221900, Potri.019G062400, Potri.013G057100, Potri.T166500, Potri.004G136500, Potri.T073700, Potri.001G390600, Potri.010G000400, Potri.017G023400, Potri.015G076500, Potri.001G112500, Potri.T024300, Potri.009G108800, Potri.010G195200, Potri.006G228900, Potri.001G018300, Potri.014G157800, Potri.T182100, Potri.008G155300, Potri.010G070700, Potri.008G052600, Potri.001G081300, Potri.003G115700, Potri.016G059300, Potri.001G133800,
Potri.001G358300, Potri.006G242800, Potri.003G107600, Potri.018G020700, Potri.009G164900, Potri.T127100, Potri.T171000, Potri.019G012600, Potri.012G124200, Potri.009G001000, Potri.015G146400, Potri.010G177900, Potri.006G147500, Potri.017G125000, Potri.004G100100, Potri.003G156200, Potri.011G086200, Potri.010G217000, Potri.005G004900, Potri.006G087200, Potri.014G172300, Potri.014G178400, Potri.006G085800, Potri.019G067000, Potri.002G261300,
Potri.010G234300, Potri.001G130600, Potri.T038400, Potri.004G017300, Potri.017G073000, Potri.001G335800, Potri.018G088500, Potri.017G003200, Potri.004G175000, Potri.005G189300, Potri.018G011800, Potri.018G106600, Potri.010G181200, Potri.001G254700, Potri.004G152700, Potri.001G251500, Potri.007G035500, Potri.004G074500, Potri.018G143200, Potri.002G132800, Potri.018G115900, Potri.011G126300, Potri.006G261500, Potri.013G069900, Potri.010G113300,
Potri.004G083300, Potri.018G123700, Potri.004G187700, Potri.T178800, Potri.001G180400, Potri.015G018400, Potri.016G075000, Potri.015G082000, Potri.009G128100, Potri.005G116200, Potri.014G163400, Potri.016G131000, Potri.003G107400, Potri.017G072500, Potri.006G049500, Potri.019G072000, Potri.013G051200, Potri.018G091500, Potri.015G052600, Potri.012G016700, Potri.011G162000, Potri.016G071700, Potri.010G046800, Potri.017G093200, Potri.010G248200,
Potri.016G074600, Potri.008G077600, Potri.002G035500, Potri.011G052400, Potri.011G020800, Potri.004G166000, Potri.012G069100, Potri.006G271600, Potri.019G051800, Potri.T014100, Potri.013G076800, Potri.011G056300, Potri.011G019900, Potri.010G195900, Potri.004G045800, Potri.012G099500, Potri.006G111700, Potri.002G035900, Potri.013G073000, Potri.001G239400, Potri.002G140200, Potri.014G085700, Potri.018G022600, Potri.011G169800, Potri.005G098000,
Potri.014G159200, Potri.006G254700, Potri.004G103500, Potri.013G000400, Potri.T014500, Potri.018G086500, Potri.008G192500, Potri.014G051200, Potri.018G096600, Potri.012G085300, Potri.T077300, Potri.016G004000, Potri.011G083000, Potri.002G036800, Potri.006G154400, Potri.004G080800, Potri.007G071600, Potri.T091500, Potri.005G157300, Potri.008G054200, Potri.008G015000, Potri.010G066500, Potri.006G114200, Potri.008G044900, Potri.014G109200,
Potri.009G069200, Potri.006G217400, Potri.011G024400, Potri.007G136300, Potri.015G093300, Potri.013G072900, Potri.005G127600, Potri.010G125600, Potri.010G169100, Potri.006G154500, Potri.010G140700, Potri.010G198900, Potri.019G043800, Potri.017G040600, Potri.008G140800, Potri.007G039800, Potri.009G109900, Potri.007G056700, Potri.018G116700, Potri.001G065700, Potri.001G444900, Potri.016G134000, Potri.004G090300, Potri.018G133600, Potri.019G029400,
Potri.011G132800, Potri.008G141500, Potri.008G222600, Potri.005G206600, Potri.013G048600, Potri.001G218500, Potri.009G008800, Potri.012G104400, Potri.010G121300, Potri.014G149000, Potri.005G156700, Potri.001G426400, Potri.012G079500, Potri.011G108700, Potri.012G113700, Potri.003G113000, Potri.015G040700, Potri.015G096500, Potri.004G124600, Potri.001G379600, Potri.014G054900, Potri.017G036400, Potri.013G093800, Potri.007G132600, Potri.010G061800,
Potri.002G094200, Potri.007G001400, Potri.017G047100, Potri.010G163700, Potri.019G066900, Potri.010G050900, Potri.011G050800, Potri.010G010200, Potri.001G403200, Potri.010G005400, Potri.010G090800, Potri.002G222000, Potri.018G144900, Potri.006G158000, Potri.001G435400, Potri.009G001500, Potri.001G099400, Potri.019G041200, Potri.009G024500, Potri.009G145300, Potri.011G006900, Potri.017G004400, Potri.T132100, Potri.T109800, Potri.018G151200,
Potri.001G184600, Potri.002G188400, Potri.003G061400, Potri.005G130400, Potri.009G112700, Potri.002G245500, Potri.011G122900, Potri.007G088600, Potri.009G017500, Potri.004G008900, Potri.010G118900, Potri.019G072100, Potri.001G473300, Potri.001G276600, Potri.001G074200, Potri.008G160200, Potri.018G117600, Potri.001G393500, Potri.001G195500, Potri.018G135300, Potri.002G097500, Potri.002G024700, Potri.010G241300, Potri.017G087600, Potri.012G077800,
Potri.001G435700, Potri.016G009400, Potri.009G110400, Potri.T113200, Potri.T176500, Potri.004G209400, Potri.002G053100, Potri.008G069700, Potri.009G074500, Potri.004G201700, Potri.003G114500, Potri.016G143700, Potri.003G090800, Potri.005G186300, Potri.001G074900, Potri.009G105700, Potri.014G096400, Potri.T065500, Potri.002G239800, Potri.016G051900, Potri.010G227000, Potri.010G132900, Potri.003G189000, Potri.010G088800, Potri.018G081500,
Potri.017G068100, Potri.018G006200, Potri.010G178000, Potri.018G085300, Potri.004G149000, Potri.003G044600, Potri.002G127200, Potri.010G220600, Potri.008G028200, Potri.005G160900, Potri.002G249700, Potri.T143900, Potri.014G008700, Potri.009G129100, Potri.003G222300, Potri.003G206500, Potri.015G030800, Potri.014G053600, Potri.010G073300, Potri.016G053000, Potri.016G029100, Potri.011G161200, Potri.005G099800, Potri.002G045200, Potri.012G027000
